Pathway: Novobiocin biosynthesis - Pseudomonas trivialis
KEGG pathway ptv00401
Organism: Pseudomonas trivialis (Prokaryotes > Bacteria > other Gammaproteobacteria > Pseudomonas)
Projected from a reference pathway through KEGG orthologs, so not all of it need apply to this organism.
Class: Metabolism > Biosynthesis of other secondary metabolites

[Reactions]
* L-Tyrosine <=> 3-(4-Hydroxyphenyl)pyruvate. L-Tyrosine + 2-Oxoglutarate <=> 3-(4-Hydroxyphenyl)pyruvate + L-Glutamate (R00734, EC 2.6.1.1, 2.6.1.57, 2.6.1.9). Catalysed by aspartate aminotransferase: AA957_22515; histidinol-phosphate aminotransferase: AA957_05945, AA957_09495, AA957_19325; aromatic-amino-acid transaminase: AA957_23590.
* Prephenate => 3-(4-Hydroxyphenyl)pyruvate. Prephenate + NAD+ <=> 3-(4-Hydroxyphenyl)pyruvate + CO2 + NADH + H+ (R01728, EC 1.3.1.12). Catalysed by cyclohexadieny/prephenate dehydrogenase / 3-phosphoshikimate 1-carboxyvinyltransferase: AA957_05940.
